EMBL GEMs Riemerella anatipestifer ATCC 11845 DSM 15868: genome-scale metabolic model of Riemerella anatipestifer ATCC 11845 DSM 15868
Built automatically with CarveMe from the RefSeq genome (Machado et al. 2018, PMID 30192979).

The model has 1133 reactions, 888 metabolites and 409 genes. Metabolites by compartment: cytosol 635, periplasm 136, extracellular space 117.
The model file names no subsystems; reactions are grouped by the subsystem or pathway that their identifiers have in BiGG, VMH, KEGG or MetaCyc, so a group may be only a fragment of its pathway.

Subsystems (reactions, genes):
- Exchange and demand reactions: 114, 0
- Cell Envelope Biosynthesis: 104, 34
- Cofactor and Prosthetic Group Biosynthesis: 94, 77
- Nucleotide Salvage Pathway: 88, 33
- Transport, Inner Membrane: 69, 19
- Glycerophospholipid metabolism: 61, 6
- Transport, Outer Membrane Porin: 56, 4
- Membrane Lipid Metabolism: 44, 18
- Transport: 35, 13
- Transport, extracellular: 33, 11
- Alternate Carbon Metabolism: 30, 21
- Purine and Pyrimidine Biosynthesis: 22, 17
- Tyrosine, Tryptophan, and Phenylalanine Metabolism: 21, 18
- Inorganic Ion Transport and Metabolism: 21, 9
- Lipopolysaccharide Biosynthesis / Recycling: 21, 14
- Transport, Outer Membrane: 18, 6
- Murein Recycling: 18, 11
- Glycolysis / Gluconeogenesis: 17, 19
- Methionine Metabolism: 15, 9
- Arginine and proline metabolism: 13, 11
- Cysteine Metabolism: 11, 12
- Folate Metabolism: 11, 10
- Reactions with no subsystem: 11, 7
- Threonine and Lysine Metabolism: 10, 9
- Murein Biosynthesis: 10, 6
- Citric Acid Cycle: 9, 11
- Glycine and Serine Metabolism: 8, 9
- Tyrosine metabolism: 7, 4
- Pentose phosphate pathway: 7, 7
- Valine, leucine, and isoleucine metabolism: 6, 4
- Aromatic Compound degradation: 6, 1
- Lipids: 6, 5
- Alanine and Aspartate Metabolism: 6, 5
- Lysine metabolism: 6, 5
- NAD Metabolism: 6, 5
- Nitrogen metabolism: 5, 3
- Energy Metabolism: 5, 2
- Anaplerotic Reactions: 5, 5
- 4 hydroxyphenylacetate catabolism: 4, 1
- Vitamins and Cofactor Biosynthesis: 4, 3
- Pyrimidine metabolism: 4, 3
- Valine, leucine and isoleucine degradation: 4, 2
- Glutamate metabolism: 4, 3
- Glycine, serine, alanine, and threonine metabolism: 4, 2
- Fatty Acid Degradation: 3, 4
- Nucleotide Metabolism: 3, 3
- Amino Acid Metabolism: 3, 2
- Sterol Biosynthesis: 3, 1
- Fatty acid activation: 3, 2
- Methylglyoxal Metabolism: 3, 2
- Amino acids and related molecules: 3, 0
- Sulfur metabolism: 3, 0
- Pyruvate metabolism: 2, 1
- TCA cycle: 2, 2
- Histidine metabolism: 2, 1
- Purine metabolism: 2, 1
- Folate biosynthesis: 2, 2
- Riboflavin metabolism: 2, 3
- Polyprenyl Metabolism: 2, 1
- Central Metabolism: 2, 5
- Galactose metabolism: 2, 0
- Glyoxylate and dicarboxylate metabolism: 2, 0
- Glutathione metabolism: 2, 1
- Biomass and maintenance functions: 2, 3
- Gluconeogenesis: 2, 1
- Respiration: 2, 2
- Ubiquinone and other terpenoid-quinone biosynthesis: 1, 1
- Nucleotides and nucleic acids: 1, 1
- Nucleotides: 1, 1
- IMP Biosynthesis: 1, 2
- Tryptophan metabolism: 1, 1
- Phenylalanine, tyrosine and tryptophan biosynthesis: 1, 2
- Lysine biosynthesis: 1, 1
- Glycine, serine and threonine metabolism: 1, 0
- One carbon pool by folate: 1, 2
- Membrane Metabolism: 1, 0
- Glycerolipid metabolism: 1, 1
- Other Amino Acid Metabolism: 1, 1
- Butanoate metabolism: 1, 2
- Terpenoid backbone biosynthesis: 1, 1
- Fructose and mannose metabolism: 1, 1
- Wood Ljungadhl Pathway: 1, 0
- Nicotinate and nicotinamide metabolism: 1, 1
- Other: 1, 0
- Nitrite metabolism: 1, 1
- Vitamin B6 metabolism: 1, 1
- Pyridoxine Metabolism: 1, 1
- Pentose and glucuronate interconversions: 1, 0
- Glycogen and sucrose metabolism: 1, 1
- Lipopolysaccharide biosynthesis: 1, 1
- Cofactor and Prosthetic Group Metabolism: 1, 2
- Oxidative Phosphorylation: 1, 5
- UREA CYCLE: 1, 6
- Aromatic Compounds Degradation, Toluene Pathway: 1, 0

Biomass reaction Biomass reaction: 0.000215957 10-Formyltetrahydrofolate + 0.497466 L-Alanine + 0.000215957 S-Adenosyl-L-methionine + 0.286451 L-Arginine + 0.233442 L-Asparagine + 0.233442 L-Aspartate + 52.4155 ATP + 0.00504062 Calcium + 0.00504062 Chloride + 0.000557809 Coenzyme A + 9.68419e-05 Co2+ + 0.129292 CTP + 0.000686609 Cu2+ + 0.0886878 L-Cysteine + 0.0253397 DATP + 0.0261638 DCTP + 0.0261638 DGTP + 0.0253397 DTTP + 0.000215957 Flavin adenine dinucleotide oxidized + 0.00650293 Fe2+ + 0.00756142 Fe3+ + 0.254849 L-Glutamine + 0.254849 L-Glutamate + 0.59329 Glycine + 0.208303 GTP + 47.0666 H2O + 0.0917461 L-Histidine + 0.281354 L-Isoleucine + 0.189029 Potassium + 0.436303 L-Leucine + 0.332324 L-Lysine + 0.148832 L-Methionine + 0.00840103 Magnesium + 0.000215957 5,10-Methylenetetrahydrofolate + 0.000669178 Mn2+ + 9.68419e-05 Menaquinol 8 + 0.00177318 Nicotinamide adenine dinucleotide + 0.000432883 Nicotinamide adenine dinucleotide phosphate + 0.179414 L-Phenylalanine + 0.214074 L-Proline + 0.000215957 Pyridoxal 5'-phosphate + 0.000215957 Riboflavin + 0.208977 L-Serine + 0.004201 Sulfate + 0.000215957 5,6,7,8-Tetrahydrofolate + 0.000215957 Thiamine diphosphate + 0.245675 L-Threonine + 0.0550478 L-Tryptophan + 0.133541 L-Tyrosine + 0.0968419 Undecaprenyl-diphospho-N-acetylmuramoyl-(N-acetylglucosamine)-L-ala-D-glu-meso-2,6-diaminopimeloyl-D-ala-D-ala + 0.139553 UTP + 0.409798 L-Valine + 0.000330231 Zinc => 52.2462 ADP + 52.2462 H+ + 52.242 Phosphate + 0.749462 Diphosphate